Biotin metabolism - Ottowia oryzae
KEGG pathway otk00780
Organism: Ottowia oryzae (Prokaryotes > Bacteria > Betaproteobacteria > Ottowia)
Genes are placed on KEGG's reference pathway by orthology. The organism may not use every step.
Class: Metabolism > Metabolism of cofactors and vitamins

## Pimeloyl-ACP biosynthesis, BioC-BioH pathway, malonyl-ACP => pimeloyl-ACP (module M00572, partly present)
Step 1: Malonyl-[acyl-carrier protein] => Malonyl-[acp] methyl ester. S-Adenosyl-L-methionine + Malonyl-[acyl-carrier protein] <=> S-Adenosyl-L-homocysteine + Malonyl-[acp] methyl ester (R09543, EC 2.1.1.197). Catalysed by malonyl-CoA O-methyltransferase: C6570_06410.
Step 2: Malonyl-[acp] methyl ester => 3-Ketoglutaryl-[acp] methyl ester. Malonyl-[acp] methyl ester + Malonyl-[acyl-carrier protein] <=> 3-Ketoglutaryl-[acp] methyl ester + CO2 + Acyl-carrier protein (R10115, EC 2.3.1.179, 2.3.1.41). Catalysed by 3-oxoacyl-[acyl-carrier-protein] synthase I: C6570_04200, C6570_12195; 3-oxoacyl-[acyl-carrier-protein] synthase II: fabF (C6570_13340).
Step 3: 3-Ketoglutaryl-[acp] methyl ester => 3-Hydroxyglutaryl-[acp] methyl ester. 3-Ketoglutaryl-[acp] methyl ester + NADPH + H+ <=> 3-Hydroxyglutaryl-[acp] methyl ester + NADP+ (R10116, EC 1.1.1.100). Catalysed by 3-oxoacyl-[acyl-carrier protein] reductase: C6570_04245, C6570_12180, fabG (C6570_13350), C6570_13890, C6570_14455.
Step 4: 3-Hydroxyglutaryl-[acp] methyl ester => Enoylglutaryl-[acp] methyl ester. 3-Hydroxyglutaryl-[acp] methyl ester <=> Enoylglutaryl-[acp] methyl ester + H2O (R10117, EC 4.2.1.59). Catalysed by 3-hydroxyacyl-[acyl-carrier-protein] dehydratase: fabZ (C6570_14020).
Step 5: Enoylglutaryl-[acp] methyl ester => Glutaryl-[acp] methyl ester. Enoylglutaryl-[acp] methyl ester + NADPH + H+ <=> Glutaryl-[acp] methyl ester + NADP+ (R10118, EC 1.3.1.10). Catalysed by enoyl-[acyl-carrier protein] reductase I: C6570_12240.
Step 6: Glutaryl-[acp] methyl ester => 3-Ketopimeloyl-[acp] methyl ester. Glutaryl-[acp] methyl ester + Malonyl-[acyl-carrier protein] <=> 3-Ketopimeloyl-[acp] methyl ester + CO2 + Acyl-carrier protein (R10119, EC 2.3.1.179, 2.3.1.41). Catalysed by 3-oxoacyl-[acyl-carrier-protein] synthase I: C6570_04200, C6570_12195; 3-oxoacyl-[acyl-carrier-protein] synthase II: fabF.
Step 7: 3-Ketopimeloyl-[acp] methyl ester => 3-Hydroxypimeloyl-[acp] methyl ester. 3-Ketopimeloyl-[acp] methyl ester + NADPH + H+ <=> 3-Hydroxypimeloyl-[acp] methyl ester + NADP+ (R10120, EC 1.1.1.100). Catalysed by 3-oxoacyl-[acyl-carrier protein] reductase: C6570_04245, C6570_12180, fabG, C6570_13890, C6570_14455.
Step 8: 3-Hydroxypimeloyl-[acp] methyl ester => Enoylpimeloyl-[acp] methyl ester. 3-Hydroxypimeloyl-[acp] methyl ester <=> Enoylpimeloyl-[acp] methyl ester + H2O (R10121, EC 4.2.1.59). Catalysed by 3-hydroxyacyl-[acyl-carrier-protein] dehydratase: fabZ.
Step 9: Enoylpimeloyl-[acp] methyl ester => Pimeloyl-[acyl-carrier protein] methyl ester. Enoylpimeloyl-[acp] methyl ester + NADPH + H+ <=> Pimeloyl-[acyl-carrier protein] methyl ester + NADP+ (R10122, EC 1.3.1.10). Catalysed by enoyl-[acyl-carrier protein] reductase I: C6570_12240.
Step 10: Pimeloyl-[acyl-carrier protein] methyl ester => Pimeloyl-[acyl-carrier protein]. Reaction R09725. No gene is listed for this step.

## Further reactions
  Dethiobiotin => Biotin. Dethiobiotin + Sulfur donor + 2 S-Adenosyl-L-methionine + 2 e- + 2 H+ <=> Biotin + 2 L-Methionine + 2 5'-Deoxyadenosine (R01078, EC 2.8.1.6). Catalysed by biotin synthase: bioB (C6570_09695).
  Biotin => Biotinyl-5'-AMP. ATP + Biotin <=> Diphosphate + Biotinyl-5'-AMP (R01074, EC 6.3.4.15). Catalysed by BirA family transcriptional regulator, biotin operon repressor / biotin---[acetyl-CoA-carboxylase] ligase: C6570_03630.
  Biotinyl-5'-AMP => Holo-[carboxylase]. Biotinyl-5'-AMP + Apo-[carboxylase] <=> AMP + Holo-[carboxylase] (R05145, EC 6.3.4.15). Catalysed by BirA family transcriptional regulator, biotin operon repressor / biotin---[acetyl-CoA-carboxylase] ligase: C6570_03630.
